One subsystem of EMBL GEMs Actinomadura macra NBRC 14102, a genome-scale metabolic model of Actinomadura macra NBRC 14102: 58 reactions and 3 genes.
The model file names no subsystems; reactions are grouped by the subsystem or pathway that their identifiers have in BiGG, VMH, KEGG or MetaCyc, so a group may be only a fragment of its pathway.

1. 3 hydroxyphenylacetic acid transport via diffusion extracellular to periplasm
   3 Hydroxyphenylacetic acid [extracellular space] <=> 3 Hydroxyphenylacetic acid [periplasm]
   Genes: WP_067467532.1

2. N-acetylmuramate transport via diffusion (extracellular to periplasm)
   N-Acetylmuramate [extracellular space] => N-Acetylmuramate [periplasm]

3. Adenine transport via diffusion (extracellular to periplasm)
   Adenine [extracellular space] <=> Adenine [periplasm]

4. Alpha-ketoglutarate transport via diffusion (extracellular to periplasm)
   2-Oxoglutarate [extracellular space] <=> 2-Oxoglutarate [periplasm]

5. L-alanine transport via diffusion (extracellular to periplasm)
   L-Alanine [extracellular space] <=> L-Alanine [periplasm]

6. AMP transport via diffusion (extracellular to periplasm)
   AMP [extracellular space] <=> AMP [periplasm]

7. GlcNAc-anhMurNAc transport via diffusion (extracellular to periplasm)
   N-Acetyl-D-glucosamine(anhydrous)N-Acetylmuramic acid [extracellular space] <=> N-Acetyl-D-glucosamine(anhydrous)N-Acetylmuramic acid [periplasm]

8. L-arginine transport via diffusion (extracellular to periplasm)
   L-Arginine [extracellular space] <=> L-Arginine [periplasm]

9. L-asparagine transport via diffusion (extracellular to periplasm)
   L-Asparagine [extracellular space] <=> L-Asparagine [periplasm]

10. Arsenite transport via diffusion (extracellular to periplasm)
   Arsenite [extracellular space] <=> Arsenite [periplasm]

11. Beta-alanine transport via diffusion (extracellular to periplasm)
   Beta-Alanine [extracellular space] <=> Beta-Alanine [periplasm]

12. Butanesulfonate transport via diffusion (extracellular to periplasm)
   Butanesulfonate [extracellular space] <=> Butanesulfonate [periplasm]

13. Calcium (Ca+2) transport via diffusion (extracellular to periplasm), EC 3.6.3.8
   Calcium [extracellular space] <=> Calcium [periplasm]

14. Choline transport via diffusion (extracellular to periplasm)
   Choline [extracellular space] <=> Choline [periplasm]

15. CMP transport via diffusion (extracellular to periplasm)
   CMP [extracellular space] <=> CMP [periplasm]

16. L-carnitine transport via diffusion (extracellular to periplasm)
   L-Carnitine [extracellular space] <=> L-Carnitine [periplasm]

17. Copper (Cu+2) transport via diffusion (extracellular to periplasm)
   Cu2+ [extracellular space] <=> Cu2+ [periplasm]

18. DAMP transport via diffusion (extracellular to periplasm)
   DAMP [extracellular space] <=> DAMP [periplasm]

19. D-arabinose transport via diffusion (extracellular to periplasm)
   D Arabinose [extracellular space] <=> D Arabinose [periplasm]
   Genes: WP_067467532.1

20. Decanoate transport via diffusion (extracellular to periplasm)
   Decanoate (n-C10:0) [extracellular space] <=> Decanoate (n-C10:0) [periplasm]

21. DCMP transport via diffusion (extracellular to periplasm)
   DCMP [extracellular space] <=> DCMP [periplasm]

22. DGMP transport via diffusion (extracellular to periplasm)
   DGMP [extracellular space] <=> DGMP [periplasm]

23. Deoxyguanosine transport via diffusion (extracellular to periplasm)
   Deoxyguanosine [extracellular space] <=> Deoxyguanosine [periplasm]

24. D-serine transport via diffusion (extracellular to periplasm)
   D-Serine [extracellular space] <=> D-Serine [periplasm]

25. DTMP transport via diffusion (extracellular to periplasm)
   DTMP [extracellular space] <=> DTMP [periplasm]

26. Ethanesulfonate transport via diffusion (extracellular to periplasm)
   Ethanesulfonate [extracellular space] <=> Ethanesulfonate [periplasm]

27. Iron (II) transport via diffusion (extracellular to periplasm)
   Fe2+ [extracellular space] <=> Fe2+ [periplasm]

28. Fumarate transport via diffusion (extracellular to periplasm)
   Fumarate [extracellular space] <=> Fumarate [periplasm]

29. Glucose transport via diffusion (extracellular to periplasm)
   D-Glucose [extracellular space] <=> D-Glucose [periplasm]

30. L-glutamine transport via diffusion (extracellular to periplasm)
   L-Glutamine [extracellular space] <=> L-Glutamine [periplasm]

31. Glycine transport via diffusion (extracellular to periplasm)
   Glycine [extracellular space] <=> Glycine [periplasm]

32. GMP transport via diffusion (extracellular to periplasm)
   GMP [extracellular space] <=> GMP [periplasm]

33. Guanosine transport via diffusion (extracellular to periplasm)
   Guanosine [extracellular space] <=> Guanosine [periplasm]

34. H2O transport via diffusion (extracellular to periplasm)
   H2O [extracellular space] <=> H2O [periplasm]
   Genes: WP_067451698.1 (can also be spontaneous)

35. 3-hydroxycinnamic acid transport via diffusion (extracellular to periplasm)
   3-hydroxycinnamic acid [extracellular space] <=> 3-hydroxycinnamic acid [periplasm]

36. L-histidine transport via diffusion (extracellular to periplasm)
   L-Histidine [extracellular space] <=> L-Histidine [periplasm]

37. 3-(3-hydroxyphenyl)propionate transport via diffusion (extracellular to periplasm)
   3-(3-hydroxy-phenyl)propionate [extracellular space] <=> 3-(3-hydroxy-phenyl)propionate [periplasm]

38. IMP transport via diffusion (extracellular to periplasm)
   IMP [extracellular space] <=> IMP [periplasm]

39. Isethionate transport via diffusion (extracellular to periplasm)
   Isethionic acid [extracellular space] <=> Isethionic acid [periplasm]

40. Ammonia transport via diffusion (extracellular to periplasm)
   Ammonium [extracellular space] <=> Ammonium [periplasm]
   Genes: none (spontaneous)

41. Oxaloacetate transport via diffusion extracellular to periplasm, EC 5.3.2.2
   Oxaloacetate [extracellular space] <=> Oxaloacetate [periplasm]

42. Octanoate transport via diffusion (extracellular to periplasm)
   Octanoate (n-C8:0) [extracellular space] <=> Octanoate (n-C8:0) [periplasm]

43. Orotate transport via diffusion (extracellular to periplasm)
   Orotate [extracellular space] <=> Orotate [periplasm]

44. L-Prolinylglycine transport via diffusion (extracellular to periplasm)
   L-Prolinylglycine [extracellular space] <=> L-Prolinylglycine [periplasm]

45. Putrescine transport via diffusion (extracellular to periplasm)
   Putrescine [extracellular space] <=> Putrescine [periplasm]

46. Raffinose transport transport via diffusion extracellular to periplasm
   Raffinose [extracellular space] <=> Raffinose [periplasm]
   Genes: WP_067467532.1

47. Ribose transport via diffusion (extracellular to periplasm)
   D-Ribose [extracellular space] <=> D-Ribose [periplasm]

48. Salicin transport transport via diffusion extracellular to periplasm
   Salicin [extracellular space] <=> Salicin [periplasm]
   Genes: WP_067467532.1

49. Shikimate transport via diffusion (extracellular to periplasm)
   Shikimate [extracellular space] <=> Shikimate [periplasm]

50. Sulfoaceate transport via diffusion (extracellular to periplasm)
   Sulfoacetate [extracellular space] <=> Sulfoacetate [periplasm]

51. D-tartrate transport via diffusion (extracellular to periplasm)
   D-tartrate [extracellular space] <=> D-tartrate [periplasm]

52. Thymidine transport via diffusion (extracellular to periplasm)
   Thymidine [extracellular space] <=> Thymidine [periplasm]

53. UMP transport via diffusion (extracellular to periplasm)
   UMP [extracellular space] <=> UMP [periplasm]

54. Uracil transport via diffusion (extracellular to periplasm)
   Uracil [extracellular space] <=> Uracil [periplasm]

55. Urea transport via diffusion (extracellular to periplasm)
   Urea [extracellular space] <=> Urea [periplasm]
   Genes: WP_084265309.1

56. XMP transport via diffusion (extracellular to periplasm)
   Xanthosine 5'-phosphate [extracellular space] <=> Xanthosine 5'-phosphate [periplasm]

57. Xanthosine transport via diffusion (extracellular to periplasm)
   Xanthosine [extracellular space] <=> Xanthosine [periplasm]

58. D-xylose transport via diffusion (extracellular to periplasm)
   D-Xylose [extracellular space] <=> D-Xylose [periplasm]

Subsystem: Transport, Outer Membrane Porin